Phosphatidylinositol phosphate biosynthesis in Eptatretus burgeri

Class: Phospholipid metabolism. Proteins placed by automatic annotation (unreviewed entries).

Member: phosphatidylinositol-4,5-bisphosphate 3-kinase (EC 2.7.1.153). Genes: ENSEBUG00000014799.1 (A0A8C4R4J0), ENSEBUG00000016177.1 (A0A8C4R831)
  a 1,2-diacyl-sn-glycero-3-phospho-(1D-myo-inositol-4,5-bisphosphate) + ATP = a 1,2-diacyl-sn-glycero-3-phospho-(1D-myo-inositol-3,4,5-trisphosphate) + ADP + H(+) [RHEA:21292]
